A KEGG organism pathway
Organism: Kwoniella dejecticola (Eukaryotes > Fungi > Basidiomycetes > Tremellomycetes)
Derived from the reference map by orthology, which does not show that the pathway is active here.

Reaction sequence 1 (genes listed for only part of it)
1) L-Aspartate => Iminoaspartate. Reaction R00481 or R07410 or R07407. No gene is listed for this step.
2) Iminoaspartate => Quinolinate. Reaction R04292. No gene is listed for this step.
3) Quinolinate => Nicotinate D-ribonucleotide. Nicotinate D-ribonucleotide + Diphosphate + CO2 <=> Quinolinate + 5-Phospho-alpha-D-ribose 1-diphosphate (R03348, EC 2.4.2.19). Catalysed by nicotinate-nucleotide pyrophosphorylase (carboxylating): I303_100931 (28964634).
4) Nicotinate D-ribonucleotide <=> Deamino-NAD+. ATP + Nicotinate D-ribonucleotide <=> Diphosphate + Deamino-NAD+ (R03005, EC 2.7.7.1, 2.7.7.18). Catalysed by nicotinamide mononucleotide adenylyltransferase: I303_106562 (28971880); nicotinamide-nucleotide adenylyltransferase: I303_108265 (28971107).
5) Deamino-NAD+ => NAD+. ATP + Deamino-NAD+ + L-Glutamine + H2O <=> AMP + Diphosphate + NAD+ + L-Glutamate (R00257, EC 6.3.5.1). Catalysed by NAD+ synthase (glutamine-hydrolysing): I303_100381 (28964080).

Further reactions
* Succinate semialdehyde => Succinate. Succinate semialdehyde + NAD+ + H2O <=> Succinate + NADH + H+ (R00713, EC 1.2.1.16). Catalysed by succinate-semialdehyde dehydrogenase / glutarate-semialdehyde dehydrogenase: I303_101961 (28965602), I303_101740 (28965823).
* Succinate semialdehyde => Succinate. Succinate semialdehyde + NADP+ + H2O <=> Succinate + NADPH + H+ (R00714, EC 1.2.1.16, 1.2.1.79). Catalysed by succinate-semialdehyde dehydrogenase / glutarate-semialdehyde dehydrogenase: I303_101961, I303_101740.
* Nicotinate D-ribonucleotide <=> Nicotinate. Nicotinate D-ribonucleotide + Diphosphate + ADP + Orthophosphate <=> Nicotinate + 5-Phospho-alpha-D-ribose 1-diphosphate + ATP + H2O + H+ (R01724, EC 6.3.4.21). Catalysed by nicotinate phosphoribosyltransferase: I303_105030 (28969223).
* Nicotinate D-ribonucleotide => Nicotinate D-ribonucleoside. Nicotinate D-ribonucleotide + H2O <=> Nicotinate D-ribonucleoside + Orthophosphate (R03346, EC 3.1.3.5). Catalysed by 5'-nucleotidase: I303_106837 (28972220).
* Nicotinate D-ribonucleoside => Nicotinate D-ribonucleotide. Nicotinate D-ribonucleotide + ADP <=> Nicotinate D-ribonucleoside + ATP (R03347, EC 2.7.1.173). Catalysed by nicotinamide/nicotinate riboside kinase: I303_107357 (28970458).
* Deamino-NAD+ => Nicotinate D-ribonucleotide. Deamino-NAD+ + H2O <=> AMP + Nicotinate D-ribonucleotide (R03004, EC 3.6.1.22). Catalysed by NAD+ diphosphatase: I303_106017 (28969736).
* Nicotinamide => Nicotinate. Nicotinamide + H2O <=> Nicotinate + Ammonia (R01268, EC 3.5.1.19). Catalysed by nicotinamidase: I303_107998 (28971688).
* NAD+ => Nicotinamide D-ribonucleotide. NAD+ + H2O <=> AMP + Nicotinamide D-ribonucleotide (R00103, EC 3.6.1.22). Catalysed by NAD+ diphosphatase: I303_106017.
* Nicotinamide D-ribonucleotide <=> NAD+. ATP + Nicotinamide D-ribonucleotide <=> Diphosphate + NAD+ (R00137, EC 2.7.7.1, 2.7.7.18). Catalysed by nicotinamide mononucleotide adenylyltransferase: I303_106562; nicotinamide-nucleotide adenylyltransferase: I303_108265.
* NAD+ => NADP+. ATP + NAD+ <=> ADP + NADP+ (R00104, EC 2.7.1.23). Catalysed by NAD+ kinase: I303_107157 (28970257).
* NAD+ => Nicotinamide. NAD+ + Histone N6-acetyl-L-lysine + H2O <=> Nicotinamide + Histone-L-lysine + O-Acetyl-ADP-ribose + H+ (R10633, EC 2.3.1.286). Catalysed by NAD-dependent protein deacetylase SIR2: I303_102218 (28965341), I303_104629 (28968091), I303_107469 (90830162); NAD-dependent protein deacetylase/lipoamidase sirtuin 4: I303_107460 (28970565).
* NAD+ => Nicotinamide. NAD+ + Protein N6-acetyl-L-lysine + H2O <=> Nicotinamide + Protein lysine + O-Acetyl-ADP-ribose + H+ (R10634, EC 2.3.1.286). Catalysed by NAD-dependent protein deacetylase SIR2: I303_102218, I303_104629, I303_107469; NAD-dependent protein deacetylase/lipoamidase sirtuin 4: I303_107460.
* Nicotinamide D-ribonucleotide => Nicotinamide-beta-riboside. Nicotinamide D-ribonucleotide + H2O <=> Nicotinamide-beta-riboside + Orthophosphate (R02323, EC 3.1.3.5). Catalysed by 5'-nucleotidase: I303_106837.
* Nicotinamide-beta-riboside => Nicotinamide D-ribonucleotide. ATP + Nicotinamide-beta-riboside <=> ADP + Nicotinamide D-ribonucleotide (R02324, EC 2.7.1.22). Catalysed by nicotinamide/nicotinate riboside kinase: I303_107357.

The pathway described above: Nicotinate and nicotinamide metabolism - Kwoniella dejecticola
KEGG pathway kdj00760
Class: Metabolism > Metabolism of cofactors and vitamins
